Pathway: Streptomycin biosynthesis - Streptococcus anginosus SA1
KEGG pathway sans00521
Organism: Streptococcus anginosus SA1 (Prokaryotes > Bacteria > Bacilli > Streptococcus)
The steps and any description are KEGG's general ones. This genome's genes are matched to them by orthology.
Class: Metabolism > Biosynthesis of other secondary metabolites

Streptomycin is an aminocyclitol-aminoglycoside antibiotic produced by Streptomyces griseus. Streptomycin consists of aminocyclitol (streptidine), 6-deoxyhexose (streptose), and N-methyl-L-glucosamine moieties, which are formed by independent biosynthetic pathways. All of the moieties are derived from D-glucose. The streptidine moiety is synthesized via myo-inositol, which is then oxidized at C-1 and transaminated to give scyllo-inosamine. After phosphorylation, the compound is transamidinated by arginine. The same procedure is repeated at the C-3 position. The streptose moiety is made from D-glucose via a dTDP-glucose pathway. The exact biosynthetic route for the N-methyl-L-glucosamine moiety is unknown, though the biosynthetic gene cluster have been proposed.

## dTDP-L-Rha biosynthesis, Glc-1P => dTDP-L-Rha (module M00793, complete in this genome)
(1) D-Glucose 1-phosphate => dTDP-glucose. dTTP + D-Glucose 1-phosphate <=> Diphosphate + dTDP-glucose (R02328, EC 2.7.7.24). Catalysed by glucose-1-phosphate thymidylyltransferase: DK43_06880.
(2) dTDP-glucose => dTDP-4-oxo-6-deoxy-D-glucose. dTDP-glucose <=> dTDP-4-oxo-6-deoxy-D-glucose + H2O (R06513, EC 4.2.1.46). Catalysed by dTDP-glucose 4,6-dehydratase: DK43_06870.
(3) dTDP-4-oxo-6-deoxy-D-glucose <=> dTDP-4-dehydro-beta-L-rhamnose (R06514, EC 5.1.3.13). Catalysed by dTDP-4-dehydrorhamnose 3,5-epimerase: DK43_06875.
(4) dTDP-4-dehydro-beta-L-rhamnose => dTDP-L-rhamnose. dTDP-L-rhamnose + NADP+ <=> dTDP-4-dehydro-beta-L-rhamnose + NADPH + H+ (R02777, EC 1.1.1.133). Catalysed by dTDP-4-dehydrorhamnose reductase: DK43_06835.

## Further reactions
- D-Glucose 1-phosphate <=> D-Glucose 6-phosphate (R08639, EC 5.4.2.2). Catalysed by phosphoglucomutase: DK43_04230, DK43_04605.
- 1D-myo-Inositol 3-phosphate => myo-Inositol. 1D-myo-Inositol 3-phosphate + H2O <=> myo-Inositol + Orthophosphate (R01187, EC 3.1.3.25). Catalysed by myo-inositol-1(or 4)-monophosphatase: DK43_04500.
- D-Glucose => D-Glucose 6-phosphate. ATP + D-Glucose <=> ADP + D-Glucose 6-phosphate (R00299, EC 2.7.1.2). Catalysed by glucokinase: DK43_05065.

## Compounds on the reference map, across all species
D-Glucose; D-Glucose 6-phosphate; D-Glucose 1-phosphate; myo-Inositol; Streptomycin; dTDP-4-dehydro-beta-L-rhamnose; 2,4,6/3,5-Pentahydroxycyclohexanone; dTDP-glucose; Streptidine 6-phosphate; Streptomycin 6-phosphate; 1-Amino-1-deoxy-scyllo-inositol; Dihydrostreptomycin 6-phosphate; 1-Amino-1-deoxy-scyllo-inositol 4-phosphate; 1-Guanidino-1-deoxy-scyllo-inositol 4-phosphate; 1D-1-Guanidino-3-amino-1,3-dideoxy-scyllo-inositol; dTDP-L-rhamnose; dTDP-L-dihydrostreptose; 1D-myo-Inositol 3-phosphate; 1-Guanidino-1-deoxy-scyllo-inositol; 1D-1-Guanidino-1-deoxy-3-dehydro-scyllo-inositol; O-(1->4)-alpha-L-Dihydrostreptosyl-streptidine 6-phosphate; NDP-N-methyl-L-glucosamine; N1-Amidinostreptamine 6-phosphate; dTDP-4-oxo-6-deoxy-D-glucose

## Modules complete in this genome
- dTDP-L-Rha biosynthesis, Glc-1P => dTDP-L-Rha (M00793)

## Related pathways
- Polyketide sugar unit biosynthesis
